Organism: Equus caballus

Ligands in cell-cell communication lists:
1. BGN (Biglycan): listed by ConnectomeDB2025; inferred from the human pair; PMID 25260943
2. CCN2: listed by ConnectomeDB2025; inferred from the human pair; PMID 23142580
3. FAM3B: listed by ConnectomeDB2025; inferred from the human pair; PMID 33975953
4. FGF1: listed by ConnectomeDB2025; inferred from the human pair; PMID 14732692, 16597617, 21894939, 24509440
5. FGF16: listed by ConnectomeDB2025; inferred from the human pair; PMID 16597617
6. FGF17: listed by ConnectomeDB2025; inferred from the human pair; PMID 16597617
7. FGF18: listed by ConnectomeDB2025; inferred from the human pair; PMID 15781473, 16597617
8. FGF19: listed by ConnectomeDB2025; inferred from the human pair; PMID 16597617
9. FGF2: listed by ConnectomeDB2025; inferred from the human pair; PMID 10574949, 21894939
10. FGF20: listed by ConnectomeDB2025; inferred from the human pair; PMID 16597617
11. FGF21: listed by ConnectomeDB2025; inferred from the human pair; PMID 16597617
12. FGF23: listed by ConnectomeDB2025; inferred from the human pair; PMID 12032146, 16081635, 16597617
13. FGF4: listed by ConnectomeDB2025; inferred from the human pair; PMID 11486033
14. FGF5: listed by ConnectomeDB2025; inferred from the human pair; PMID 8663044
15. FGF6: listed by ConnectomeDB2025; inferred from the human pair; PMID 8663044
16. FGF8: listed by ConnectomeDB2025; inferred from the human pair; PMID 10574949, 16597617, 8663044
17. FGF9: listed by ConnectomeDB2025; inferred from the human pair; PMID 10574949, 15231666, 16597617, 8576175, 8663044

Receptor: FGFR3